AGORA2 Raoultella planticola ATCC 33531: Lysine metabolism
Organism: Raoultella planticola ATCC 33531
9 reactions and 10 genes.

1. Lysine biosynthesis AAA pathway 2/AcetylCoA to Lysine (ACCOALYS2)
   N2-Acetyl-L-aminoadipyl-delta-phosphate + NADPH -> N2-Acetyl-L-aminoadipate semialdehyde + NADP+ + phosphate  (cytosol)
   Genes: g.242501.CDS.2596 or g.242501.CDS.1609

2. N-acetyl-L,L-diaminopimelate deacetylase (DAPDA), EC 3.5.1.47
   H2O + N6-Acetyl-LL-2,6-diaminoheptanedioate <-> LL-2,6-Diaminoheptanedioate + Acetate  (cytosol)
   Genes: g.242501.CDS.5174

3. diaminopimelate epimerase (DAPE), EC 5.1.1.7
   LL-2,6-Diaminoheptanedioate <-> meso-2,6-Diaminoheptanedioate  (cytosol)
   Genes: g.242501.CDS.479

4. diaminopimelate decarboxylase (DAPDC), EC 4.1.1.20
   meso-2,6-Diaminoheptanedioate + H+ -> CO2 + L-lysine  (cytosol)
   Genes: g.242501.CDS.1426

5. lysine decarboxylase (LYSDC), EC 4.1.1.18
   H+ + L-lysine -> 1,5-Diaminopentane + CO2  (cytosol)
   Genes: g.242501.CDS.4787 or g.242501.CDS.884

6. L-2-Amino-6-oxopimelate conversion to 2,3,4,5-Tetrahydrodipicolinate (spontaneous) (L2A6ODs)
   L-2-Amino-6-oxopimelate -> H2O + H+ + 2,3,4,5-Tetrahydrodipicolinate  (cytosol)

7. tetrahydrodipicolinate succinylase (THDPS), EC 2.3.1.117
   H2O + Succinyl-CoA + 2,3,4,5-Tetrahydrodipicolinate -> CoA + N-Succinyl-2-L-amino-6-oxoheptanedioate  (cytosol)
   Genes: g.242501.CDS.212 or g.242501.CDS.212

8. succinyldiaminopimelate transaminase (SDPTA), EC 2.6.1.17
   2-Oxoglutarate + N-Succinyl-LL-2,6-diaminoheptanedioate <-> L-glutamate + N-Succinyl-2-L-amino-6-oxoheptanedioate  (cytosol)
   Genes: g.242501.CDS.1161

9. succinyl-diaminopimelate desuccinylase (SDPDS), EC 3.5.1.18
   H2O + N-Succinyl-LL-2,6-diaminoheptanedioate -> LL-2,6-Diaminoheptanedioate + Succinate  (cytosol)
   Genes: g.242501.CDS.2067

Genes: g.242501.CDS.2596, g.242501.CDS.1609, g.242501.CDS.5174, g.242501.CDS.1426, g.242501.CDS.479, g.242501.CDS.4787, g.242501.CDS.884, g.242501.CDS.2067, g.242501.CDS.1161, g.242501.CDS.212